Organism: Chenopodium quinoa
Source: MapMan bin assignment (PLAZA 5.0)

Genes assigned to this bin (6):
LOC110687891, AUR62025734, LOC110733269, LOC110681835, LOC110726820, LOC110687599

MapMan bin: Nucleotide metabolism > purines > extracellular ATP > adenine uptake transporter (AZG)
Identifier: 6.1.6.5
Parent bin: Nucleotide metabolism > purines > extracellular ATP
